Organism: Populus trichocarpa
Source: MapMan bin assignment (PLAZA 5.0)

Genes assigned to this bin (12):
- LOC18106432 (probable metal-nicotianamine transporter YSL7)
- LOC7495797 (probable metal-nicotianamine transporter YSL6)
- LOC7477824 (metal-nicotianamine transporter YSL1)
- LOC7464319 (metal-nicotianamine transporter YSL3)
- LOC7492083 (probable metal-nicotianamine transporter YSL7)
- Potri.017G150500
- Potri.017G151600
- LOC18097528 (probable metal-nicotianamine transporter YSL5)
- LOC7494364 (probable metal-nicotianamine transporter YSL7)
- Potri.012G024700
- LOC7467032 (metal-nicotianamine transporter YSL1)
- Potri.017G151800

MapMan bin: Nutrient uptake > metal homeostasis > iron > chelation-based strategy uptake > ferric cation-chelator transporter (YSL)
Identifier: 25.4.2.2.2
Parent bin: Nutrient uptake > metal homeostasis > iron > chelation-based strategy uptake
